Isomerases: intramolecular oxidoreductases (EC 5.3) in the metabolic network rhea_BUCAI of Buchnera aphidicola subsp. Acyrthosiphon pisum (strain APS) (Acyrthosiphon pisum symbiotic bacterium)

- phosphoribosylanthranilate isomerase: 1-(2-carboxyphenylamino)-1-deoxy-D-ribulose 5-phosphate <=> N-(5-phospho-beta-D-ribosyl)anthranilate [generic compartment 1]. Genes: BU279. EC 5.3.1.24
- 1-(5-phosphoribosyl)-5-[(5-phosphoribosylamino)methylideneamino]imidazole-4-carboxamide isomerase: 1-(5-phospho-beta-D-ribosyl)-5-[(5-phospho-beta-D-ribosylamino)methylideneamino]imidazole-4-carboxamide <=> 5-[(5-phospho-1-deoxy-D-ribulos-1-ylimino)methylamino]-1-(5-phospho-beta-D-ribosyl)imidazole-4-carboxamide [generic compartment 1]. Genes: BU104. EC 5.3.1.16
- D-sedoheptulose-7-phosphate isomerase: D-glycero-alpha-D-manno-heptose 7-phosphate + D-glycero-beta-D-manno-heptose 7-phosphate <=> 2 D-sedoheptulose 7-phosphate [generic compartment 1]. Genes: BU250. EC 5.3.1.28
- glucose-6-phosphate isomerase: alpha-D-glucose 6-phosphate <=> beta-D-fructose 6-phosphate [generic compartment 1]. Genes: BU573. EC 5.3.1.9
- ribose-5-phosphate isomerase: aldehydo-D-ribose 5-phosphate <=> D-ribulose 5-phosphate [generic compartment 1]. Genes: BU411. EC 5.3.1.6
- triose-phosphate isomerase: D-glyceraldehyde 3-phosphate <=> dihydroxyacetone phosphate [generic compartment 1]. Genes: BU307. EC 5.3.1.1
